Pathway: Glycine, serine and threonine metabolism - Coffea arabica (coffee)
KEGG pathway carb00260
Organism: Coffea arabica (coffee) (Eukaryotes > Plants > Eudicots > Madder family)
Genes are placed on KEGG's reference pathway by orthology. The organism may not use every step.
Only part of this genome's gene assignments is listed here.
Class: Metabolism > Amino acid metabolism

## Threonine biosynthesis, aspartate => homoserine => threonine (module M00018, partly present)
(1) L-Aspartate => 4-Phospho-L-aspartate. ATP + L-Aspartate <=> ADP + 4-Phospho-L-aspartate (R00480, EC 2.7.2.4). Catalysed by aspartate kinase: 113723034.
(2) 4-Phospho-L-aspartate => L-Aspartate 4-semialdehyde. L-Aspartate 4-semialdehyde + Orthophosphate + NADP+ <=> 4-Phospho-L-aspartate + NADPH + H+ (R02291, EC 1.2.1.11). Catalysed by aspartate-semialdehyde dehydrogenase: 140016885.
(3) L-Aspartate 4-semialdehyde <=> L-Homoserine. Reaction R01773 or R01775.
(4) L-Homoserine => O-Phospho-L-homoserine. ATP + L-Homoserine <=> ADP + O-Phospho-L-homoserine (R01771, EC 2.7.1.39). Catalysed by homoserine kinase: 113717165, 113719551.
(5) O-Phospho-L-homoserine => L-Threonine. O-Phospho-L-homoserine + H2O <=> L-Threonine + Orthophosphate (R01466, EC 4.2.3.1). Catalysed by threonine synthase: 113695489.

## Further reactions
Sarcosine => Glycine. Sarcosine + H2O + Oxygen <=> Glycine + Formaldehyde + Hydrogen peroxide (R00610, EC 1.5.3.1). Catalysed by sarcosine oxidase / L-pipecolate oxidase: 113705479.
[Protein]-S8-aminomethyldihydrolipoyllysine + Tetrahydrofolate <=> Dihydrolipoylprotein + 5,10-Methylenetetrahydrofolate + Ammonia (R04125, EC 2.1.2.10). Catalysed by glycine cleavage system T protein (aminomethyltransferase): 113708606.
L-Threonine <=> Glycine. L-Threonine <=> Glycine + Acetaldehyde (R00751, EC 4.1.2.48). Catalysed by threonine aldolase: 113730602.
Glycine <=> Glyoxylate. Glycine + 2-Oxoglutarate <=> Glyoxylate + L-Glutamate (R00372, EC 2.6.1.44). Catalysed by alanine-glyoxylate transaminase / serine-glyoxylate transaminase / serine-pyruvate transaminase: 113702507.
Glycine <=> L-Allothreonine. L-Allothreonine <=> Glycine + Acetaldehyde (R06171, EC 4.1.2.48). Catalysed by threonine aldolase: 113730602.
L-Serine <=> Hydroxypyruvate. L-Serine + Pyruvate <=> Hydroxypyruvate + L-Alanine (R00585, EC 2.6.1.51). Catalysed by alanine-glyoxylate transaminase / serine-glyoxylate transaminase / serine-pyruvate transaminase: 113702507.
L-Serine <=> Glycine. L-Serine + Glyoxylate <=> Hydroxypyruvate + Glycine (R00588, EC 2.6.1.45). Catalysed by alanine-glyoxylate transaminase / serine-glyoxylate transaminase / serine-pyruvate transaminase: 113702507.
D-Glycerate <=> Hydroxypyruvate. D-Glycerate + NAD+ <=> Hydroxypyruvate + NADH + H+ (R01388, EC 1.1.1.29). Catalysed by glycerate dehydrogenase: 113710402.
D-Glycerate => 3-Phospho-D-glycerate. ATP + D-Glycerate <=> ADP + 3-Phospho-D-glycerate (R01514, EC 2.7.1.31). Catalysed by D-glycerate 3-kinase: 140003799.
2-Phospho-D-glycerate <=> 3-Phospho-D-glycerate (R01518, EC 5.4.2.11). Catalysed by 2,3-bisphosphoglycerate-dependent phosphoglycerate mutase: 113713404.
